One subsystem of AGORA2 Campylobacter sputorum bv faecalis CCUG 20703, a genome-scale metabolic model of Campylobacter sputorum bv faecalis CCUG 20703, version 2.01: 4 reactions and 6 genes.

1. Formate Dehydrogenase, EC 1.2.1.2
   Formate + NAD+ -> CO2 + NADH  (cytosol)
   Genes: CSF_RS04295 or CSF_RS08195
   Rhea 15988; KEGG R00519; MetaNetX MNXR99475

2. glu-L[c]:ferredoxin oxidoreductase (transaminating), EC 1.4.7.1
   Oxidized ferredoxin + 2 L-glutamate <-> 2-Oxoglutarate + Reduced ferredoxin + L-glutamine  (cytosol)
   Genes: CSF_RS04690
   MetaNetX MNXR35431

3. Phosphoglycolate Phosphatase, EC 3.1.3.18
   2-phosphonatoglycolate(3-) + H2O -> glycolate + phosphate  (cytosol)
   Genes: CSF_RS02105
   MetaNetX MNXR4193

4. L(+)-tartrate dehydratase, EC 4.2.1.32
   L-tartrate -> H2O + Oxaloacetate  (cytosol)
   Genes: CSF_RS03710 or CSF_RS03705
   MetaNetX MNXR8544

Subsystem: Glyoxylate and dicarboxylate metabolism